Pathway: Other glycan degradation - Nomascus leucogenys (northern white-cheeked gibbon)
KEGG pathway nle00511
Organism: Nomascus leucogenys (northern white-cheeked gibbon) (Eukaryotes > Animals > Mammals > Primates)
The steps and any description are KEGG's general ones. This genome's genes are matched to them by orthology.
Class: Metabolism > Glycan biosynthesis and metabolism

Genes
* NEU1 (100595428): sialidase-1 isoform X1 [K01186; EC 3.2.1.18]
* MAN2C1 (100586600): alpha-mannosidase 2C1 isoform X1 [K01191; EC 3.2.1.24]
* MANBA (100580783): beta-mannosidase isoform X1 [K01192; EC 3.2.1.25]
* GBA1 (100586346): lysosomal acid glucosylceramidase [K01201; EC 3.2.1.45]
* FUCA2 (100581862): plasma alpha-L-fucosidase [K01206; EC 3.2.1.51]
* FUCA1 (100586853): tissue alpha-L-fucosidase [K01206; EC 3.2.1.51]
* ENGASE (100602480): cytosolic endo-beta-N-acetylglucosaminidase isoform X1 [K01227; EC 3.2.1.96]
* AGA (100592376): N(4)-(beta-N-acetylglucosaminyl)-L-asparaginase [K01444; EC 3.5.1.26]
* GLB1 (100586200): beta-galactosidase isoform X1 [K12309; EC 3.2.1.23]
* MAN2B1 (100598622): lysosomal alpha-mannosidase isoform X1 [K12311; EC 3.2.1.24]
* MAN2B2 (100588237): epididymis-specific alpha-mannosidase [K12312; EC 3.2.1.24]
* NEU2 (100598166): sialidase-2 [K12357; EC 3.2.1.18]
* NEU4 (100598788): sialidase-4 isoform X1 [K12357; EC 3.2.1.18]
* NEU3 (100600082): LOW QUALITY PROTEIN: sialidase-3 [K12357; EC 3.2.1.18]
* HEXA (100593221): beta-hexosaminidase subunit alpha isoform X1 [K12373; EC 3.2.1.52]
* HEXB (100594598): beta-hexosaminidase subunit beta [K12373; EC 3.2.1.52]
* HEXD (100589579): hexosaminidase D isoform X1 [K14459; EC 3.2.1.52]
* GBA2 (100598447): non-lysosomal glucosylceramidase isoform X1 [K17108; EC 3.2.1.45]
